Pyridoxal 5'-phosphate salvage in Arenimonas composti TR7-09 = DSM 18010

Class: Cofactor metabolism. Proteins placed by automatic annotation (unreviewed entries).

Sub-pathway: pyridoxal 5'-phosphate from pyridoxine 5'-phosphate
Step 1 of 1: pyridoxal 5'-phosphate synthase (EC 1.4.3.5). Genes: pdxH (P873_13210, A0A091BX50)
  pyridoxine 5'-phosphate + O2 = pyridoxal 5'-phosphate + H2O2 [RHEA:15149]
  pyridoxamine 5'-phosphate + O2 + H2O = pyridoxal 5'-phosphate + H2O2 + NH4(+) [RHEA:15817]
